Organism: Mammaliicoccus sciuri FDAARGOS 285, genome GCF_002209165.2 (Bacilli); 9 of 12 orthologous groups of one pathway present.

- MetL1, Aspartate kinase (COG0527; EC 2.7.2.4): CEP64_RS20395 (WP_078355778.1, 400 aa), CEP64_RS20785 (WP_058591448.1, 457 aa)
- Asd, Aspartate-semialdehyde dehydrogenase (COG0136; EC 1.2.1.11): CEP64_RS20390 (WP_088592365.1, 328 aa)
- DapA, 4-hydroxy-tetrahydrodipicolinate synthase (COG0329; EC 4.3.3.7): CEP64_RS15105 (WP_088592173.1, 296 aa), CEP64_RS16085 (WP_078354954.1, 289 aa), CEP64_RS20385 (WP_058591285.1, 296 aa), CEP64_RS27330 (WP_084756207.1, 302 aa)
- DapB, 4-hydroxy-tetrahydrodipicolinate reductase (COG0289; EC 1.17.1.8): CEP64_RS20380 (WP_037588027.1, 245 aa)
- DapD, Tetrahydrodipicolinate N-succinyltransferase (COG2171; EC 2.3.1.117): CEP64_RS20375 (WP_048543030.1, 239 aa)
- AbgB, N-acetyldiaminopimelate deacetylase (COG1473; EC 3.5.1.47): CEP64_RS15885 (WP_084755760.1, 396 aa), CEP64_RS16715 (WP_048540972.1, 395 aa), CEP64_RS17315 (WP_084756428.1, 396 aa), CEP64_RS20370 (WP_058591283.1, 382 aa), CEP64_RS24000 (WP_058591646.1, 397 aa), CEP64_RS25570 (WP_058590875.1, 389 aa), CEP64_RS25575 (WP_058590876.1, 399 aa), CEP64_RS25580 (WP_078355011.1, 391 aa), CEP64_RS27485 (WP_088592709.1, 473 aa), CEP64_RS27490 (WP_088592710.1, 426 aa)
- LysA, Diaminopimelate decarboxylase (COG0019; EC 4.1.1.20): CEP64_RS20360 (WP_084754626.1, 421 aa), CEP64_RS27525 (WP_088592715.1, 374 aa)
- ARO8, 2-aminoadipate aminotransferase (COG1167; EC 2.6.1.39): CEP64_RS24865 (WP_084755313.1, 479 aa), CEP64_RS25025 (WP_088592539.1, 460 aa), CEP64_RS25750 (WP_048541327.1, 462 aa)
- Lys2b, 2-aminoadipate reductase (COG3320; EC 1.2.1.31): CEP64_RS16225 (WP_084755792.1, 346 aa)
Not found in this genome: DapF (COG0253), LysX (COG0189), Saccharopine reductase (COG1748)

Pathway or system: Lysine biosynthesis.
